Organism: Mus musculus (translated from human by orthology)

Regulation collected from pathway and interaction resources:
- Cd48 (CD48 antigen) acts on [this gene product] [Baccin2019, HPRD, ICELLNET, SPIKE, UniProt, connectomeDB2020; PMID 26794910, 12356317, 7691954, 16189514, 18287277, 23470321]
- Cd59a (CD59A glycoprotein) inhibits [this gene product] [CellTalkDB, Cellinker, HPRD, ICELLNET, LRdb, SPIKE, Wang, connectomeDB2020; PMID 1385156, 1377404, 16189514]
- Cd59b (CD59B glycoprotein) inhibits [this gene product] [CellTalkDB, Cellinker, HPRD, ICELLNET, LRdb, SPIKE, Wang, connectomeDB2020; PMID 1385156, 1377404, 16189514]
- Fyn (Tyrosine-protein kinase Fyn) acts on [this gene product] [DOMINO, HPRD, LMPID, PhosphoPoint, SPIKE; PMID 9677430, 12426371, 16713569]
- Lck (Proto-oncogene tyrosine-protein kinase LCK) acts on [this gene product] [HPRD, PhosphoPoint, SPIKE; PMID 8551220, 16189514, 9677430]
- Signalling regulators without a cited paper, each inhibits [this gene product]: Cd44 [Wang]
- Signalling regulators without a cited paper, each activates [this gene product]: Lbr, Sgpl1 [Wang]
- Usf1 (Upstream stimulatory factor 1) induces transcription of [this gene product] [ExTRI, RegNetwork, TRED, TRRUST, DoRothEA confidence A; PMID 12923186, 7929376]
- Batf (Basic leucine zipper transcriptional factor ATF-like) induces transcription of [this gene product] [TRRUST, DoRothEA confidence D; PMID 22592317]
- Esr1 (Estrogen receptor) regulates transcription of [this gene product] [HTRIdb; PMID 18414489]
- Foxp3 (Forkhead box protein P3) regulates transcription of [this gene product] [HTRIdb; PMID 20554955]
- Myc (Myc proto-oncogene protein) regulates transcription of [this gene product] [HTRIdb; PMID 18414489]
- Runx1 induces transcription of [this gene product] [PAZAR, Pavlidis2021, DoRothEA confidence D; PMID 20385820]
- Tcfl5 represses transcription of [this gene product] [DoRothEA-A, GOA, HTRI, HTRIdb, TRRUST, DoRothEA confidence A; PMID 12923186]
- Usf2 (Upstream stimulatory factor 2) induces transcription of [this gene product] [RegNetwork, TRED, TRRUST, DoRothEA confidence A; PMID 7929376]
- Binding partners, no direction known: Cd247 [HPRD, SPIKE; PMID 16049493, 8977276, 16189514]; Cd2ap [DOMINO, ELM, HINT, HPRD, IntAct, LMPID, Lit-BM-17, SPIKE, Wang; PMID 9741631, 12690097, 17020880, 23663663, 12618476]; Cd2bp2 [DOMINO, ELM, HINT, HPRD, IntAct, LMPID, Lit-BM-17, SPIKE; PMID 10404223, 12426371, 15105431, 16000308, 9843987, 9741631, 16189514]; Cd4 [HPRD, SPIKE; PMID 7539755, 16189514]; Gigyf2 [DOMINO, SPIKE; PMID 16120600]; Lgals1 [HPRD, InnateDB, SPIKE; PMID 10642604, 16189514]; Pstpip1 [DOMINO, HINT, HPRD, IntAct, Lit-BM-17, NetPath, SPIKE, Wang; PMID 9857189, 11971877, 12530983, 16189514]; Sh3kbp1 [ELM, HINT, HPRD, IntAct, LMPID, Lit-BM-17, SPIKE; PMID 12690097, 17020880, 23663663, 12618476, 9857189, 11152963, 12874286, 16189514]

Target: Cd2
Identifier: P08920
Protein name: T-cell surface antigen CD2